Organism: Equus caballus

Ligands in cell-cell communication lists:
CALR: listed by ConnectomeDB2025; inferred from the human pair; PMID 15371419
HSP90B1: listed by ConnectomeDB2025; inferred from the human pair; PMID 15371419

Receptor: SCARF1